Insulin secretion - Panthera uncia (snow leopard)
KEGG pathway puc04911
Organism: Panthera uncia (snow leopard) (Eukaryotes > Animals > Mammals > Carnivora)
Genes are placed on KEGG's reference pathway by orthology. The organism may not use every step.
Class: Organismal Systems > Endocrine system

[Interactions and regulation (reference wiring, genes placed by orthology)]
Key: -> activation, -| inhibition, => induced expression, =| repressed expression, --- binding, -+- dissociation, ..> indirect effect, -/- lost interaction, ... state change.
ATP -| TRPM4; ABCC8
Calcium cation -> CAMK2D group (CAMK2D, CAMK2B, CAMK2G, CAMK2A)
GCG -> GLP1R
GLP1R -> GNAS/125917302 [GNAS]/125918189 [GNAS]
GNAS/125917302 [GNAS]/125918189 [GNAS] -> ADCY1 group (ADCY1, ADCY2, ADCY3, ADCY4, ADCY5, ADCY6, ADCY7, ADCY8, ADCY9)
ADCY1 group -> 3',5'-Cyclic AMP
3',5'-Cyclic AMP -> PRKACB/PRKACA; RAPGEF4
PRKACB/PRKACA -> CREB1 group (CREB1, ATF2, ATF4, CREB3, CREB3L4, CREB3L3, CREB3L2, CREB3L1, CREB5, ATF6B); CACNA1C/CACNA1F/CACNA1S; PDX1; ITPR3
PRKACB/PRKACA -| ABCC8
PDX1 => INS
CREB1 group => INS
RAPGEF4 -> the complex of RIMS2 + PCLO; RYR2
RAPGEF4 -| ABCC8
the complex of RIMS2 + PCLO -> RAB3A
GIP -> GPR119
GPR119 -> GNAS/125917302 [GNAS]/125918189 [GNAS]
ADCYAP1 -> ADCYAP1R1
ADCYAP1R1 -> GNAS/125917302 [GNAS]/125918189 [GNAS]; GNAQ/GNA11
GNAQ/GNA11 -> PLCB2 group (PLCB2, PLCB3, PLCB1, PLCB4)
PLCB2 group -> D-myo-Inositol 1,4,5-trisphosphate; Diacylglycerol
D-myo-Inositol 1,4,5-trisphosphate -> ITPR3
Diacylglycerol -> PRKCA/PRKCB/PRKCG
CCK -> CCKAR
CCKAR -> GNAQ/GNA11
Acetylcholine -> CHRM3
CHRM3 -> GNAQ/GNA11
Fatty acid -> FFAR1
FFAR1 -> GNAQ/GNA11

[Genes]
FXYD2 (125909510): sodium/potassium-transporting ATPase subunit gamma isoform X1 [K01538]
ATP1A1 (125913278): sodium/potassium-transporting ATPase subunit alpha-1 [K01539; EC 7.2.2.13]
ATP1A3 (125916155): sodium/potassium-transporting ATPase subunit alpha-3 [K01539; EC 7.2.2.13]
ATP1A4 (125925609): sodium/potassium-transporting ATPase subunit alpha-4 isoform X1 [K01539; EC 7.2.2.13]
ATP1A2 (125925610): sodium/potassium-transporting ATPase subunit alpha-2 [K01539; EC 7.2.2.13]
ATP1B3 (125921973): sodium/potassium-transporting ATPase subunit beta-3 [K01540]
ATP1B1 (125925120): sodium/potassium-transporting ATPase subunit beta-1 [K01540]
ATP1B2 (125927026): sodium/potassium-transporting ATPase subunit beta-2 [K01540]
ATP1B4 (125932273): protein ATP1B4 [K01540]
PRKCA (125927372): protein kinase C alpha type [K02677; EC 2.7.11.13]
CHRM3 (125933204): muscarinic acetylcholine receptor M3 [K04131]
CCKAR (125923553): cholecystokinin A receptor [K04194]
FFAR1 (125915299): free fatty acid receptor 1 [K04325]
PRKACB (125912461): cAMP-dependent protein kinase catalytic subunit beta isoform X1 [K04345; EC 2.7.11.11]
PRKACA (125929088): cAMP-dependent protein kinase catalytic subunit alpha isoform X1 [K04345; EC 2.7.11.11]
RAPGEF4 (125911545): rap guanine nucleotide exchange factor 4 [K04351]
ATF4 (125919632): cyclic AMP-dependent transcription factor ATF-4 [K04374]
ATF2 (125911819): cyclic AMP-dependent transcription factor ATF-2 isoform X1 [K04450]
CAMK2D (125923042): calcium/calmodulin-dependent protein kinase type II subunit delta isoform X1 [K04515; EC 2.7.11.17]
CAMK2B (125929736): calcium/calmodulin-dependent protein kinase type II subunit beta isoform X1 [K04515; EC 2.7.11.17]
CAMK2G (125933297): calcium/calmodulin-dependent protein kinase type II subunit gamma isoform X1 [K04515; EC 2.7.11.17]
CAMK2A (125934558): calcium/calmodulin-dependent protein kinase type II subunit alpha isoform X1 [K04515; EC 2.7.11.17]
INS (125911602): insulin [K04526]
STX1A (125928186): syntaxin-1A [K04560]
GLP1R (125937859): glucagon-like peptide 1 receptor [K04581]
ADCYAP1R1 (125930032): pituitary adenylate cyclase-activating polypeptide type I receptor [K04587]
125917302: neuroendocrine secretory protein 55 [K04632]
125918189: neuroendocrine secretory protein 55 [K04632]
GNAS (125936451): guanine nucleotide-binding protein G(s) subunit alpha isoforms XLas isoform X1 [K04632]
GNAQ (125925154): guanine nucleotide-binding protein G(q) subunit alpha isoform X1 [K04634]
GNA11 (125930520): guanine nucleotide-binding protein subunit alpha-11 [K04635]
CACNA1C (125920056): voltage-dependent calcium channel L type alpha-1C [K04850]
CACNA1F (125931680): voltage-dependent calcium channel L type alpha-1F [K04853]
CACNA1S (125925380): voltage-dependent calcium channel L type alpha-1S [K04857]
KCNMA1 (125933120): potassium large conductance calcium-activated channel subfamily M alpha member 1 [K04936]
KCNMB1 (125934424): potassium large conductance calcium-activated channel subfamily M beta member 1 [K04937]
KCNMB2 (125921869): potassium large conductance calcium-activated channel subfamily M beta member 2 [K04938]
KCNMB3 (125921870): potassium large conductance calcium-activated channel subfamily M beta member 3 [K04939]
KCNMB4 (125920286): potassium large conductance calcium-activated channel subfamily M beta member 4 [K04941]
KCNN1 (125929231): potassium intermediate/small conductance calcium-activated channel subfamily N member 1 [K04942]
KCNN2 (125935122): small conductance calcium-activated potassium channel protein 2 [K04943]
KCNN3 (125925739): potassium intermediate/small conductance calcium-activated channel subfamily N member 3 [K04944]
KCNN4 (125915243): potassium intermediate/small conductance calcium-activated channel subfamily N member 4 [K04945]
ITPR3 (125938355): inositol 1,4,5-trisphosphate receptor type 3 [K04960]
RYR2 (125933228): ryanodine receptor 2 [K04962]
TRPM4 (125916135): transient receptor potential cation channel subfamily M member 4 [K04979]
KCNJ11 (125913193): potassium inwardly-rectifying channel subfamily J member 11 [K05004]
ABCC8 (125913358): ATP-binding cassette subfamily C (CFTR/MRP) member 8 [K05032]
CCK (125921399): cholecystokinin [K05226]
GIP (125926451): gastric inhibitory polypeptide [K05258]
GCG (125910922): pro-glucagon [K05259]
ADCYAP1 (125914421): pituitary adenylate cyclase-activating polypeptide [K05262]
PLCB2 (125909840): 1-phosphatidylinositol 4,5-bisphosphate phosphodiesterase beta-2 isoform X1 [K05858; EC 3.1.4.11]
PLCB3 (125931611): 1-phosphatidylinositol 4,5-bisphosphate phosphodiesterase beta-3 isoform X1 [K05858; EC 3.1.4.11]
PLCB1 (125935985): 1-phosphatidylinositol 4,5-bisphosphate phosphodiesterase beta-1 [K05858; EC 3.1.4.11]
PLCB4 (125936809): 1-phosphatidylinositol 4,5-bisphosphate phosphodiesterase beta-4 isoform X1 [K05858; EC 3.1.4.11]
CREB1 (125911260): cyclic AMP-responsive element-binding protein 1 isoform X1 [K05870]
SLC2A1 (125912696): MFS transporter, SP family, solute carrier family 2 (facilitated glucose transporter), member 1 [K07299]
SLC2A2 (125921604): solute carrier family 2, facilitated glucose transporter member 2 [K07593]
PDX1 (125934074): pancreas/duodenum homeobox protein 1 [K07594]
RAB3A (125929239): ras-related protein Rab-3A [K07882]
ADCY1 (125930396): adenylate cyclase type 1 [K08041; EC 4.6.1.1]
ADCY2 (125934726): adenylate cyclase type 2 isoform X1 [K08042; EC 4.6.1.1]
ADCY3 (125937626): adenylate cyclase type 3 isoform X1 [K08043; EC 4.6.1.1]
ADCY4 (125909634): adenylate cyclase type 4 isoform X1 [K08044; EC 4.6.1.1]
ADCY5 (125921018): adenylate cyclase type 5 [K08045; EC 4.6.1.1]
ADCY6 (125919005): adenylate cyclase type 6 isoform X1 [K08046; EC 4.6.1.1]
ADCY7 (125915408): adenylate cyclase type 7 isoform X1 [K08047; EC 4.6.1.1]
ADCY8 (125924401): adenylate cyclase type 8 [K08048; EC 4.6.1.1]
ADCY9 (125926198): adenylate cyclase type 9 [K08049; EC 4.6.1.1]
GPR119 (125931976): glucose-dependent insulinotropic receptor [K08424]
CREB5 (125930855): cyclic AMP-responsive element-binding protein 5 isoform X1 [K09047]
CREB3 (125919439): cyclic AMP-responsive element-binding protein 3 isoform X1 [K09048]
CREB3L4 (125925743): cyclic AMP-responsive element-binding protein 3-like protein 4 [K09048]
CREB3L3 (125928859): cyclic AMP-responsive element-binding protein 3-like protein 3 isoform X1 [K09048]
CREB3L2 (125930188): cyclic AMP-responsive element-binding protein 3-like protein 2 [K09048]
CREB3L1 (125934155): cyclic AMP-responsive element-binding protein 3-like protein 1 [K09048]
ATF6B (125938414): cyclic AMP-dependent transcription factor ATF-6 beta isoform X1 [K09049]
GCK (125929733): hexokinase-4 [K12407; EC 2.7.1.2]
VAMP2 (125926171): vesicle-associated membrane protein 2 [K13504]
RIMS2 (125924482): regulating synaptic membrane exocytosis protein 2 isoform X1 [K15297]
PCLO (125929854): protein piccolo [K16882]
SNAP25 (125936813): synaptosomal-associated protein 25 [K18211]
PRKCB (125927972): protein kinase C beta type isoform X1 [K19662; EC 2.7.11.13]
PRKCG (125915497): protein kinase C gamma type isoform X1 [K19663; EC 2.7.11.13]
